Pathway: Caprolactam degradation - Burkholderia plantarii ATCC 43733
KEGG pathway bpla00930
Organism: Burkholderia plantarii ATCC 43733 (Prokaryotes > Bacteria > Betaproteobacteria > Burkholderia)
Derived from the reference map by orthology, which does not show that the pathway is active here.
Class: Metabolism > Xenobiotics biodegradation and metabolism

Reactions:
  epsilon-Caprolactone => 6-Hydroxyhexanoic acid. epsilon-Caprolactone + H2O <=> 6-Hydroxyhexanoic acid (R03751, EC 3.1.1.17). Catalysed by gluconolactonase: bpln_2g15750.
  5-Carboxy-2-pentenoyl-CoA => (3S)-3-Hydroxyadipyl-CoA. 5-Carboxy-2-pentenoyl-CoA + H2O <=> (3S)-3-Hydroxyadipyl-CoA (R06942, EC 4.2.1.17). Catalysed by enoyl-CoA hydratase: bpln_1g04220.
  Cyclohexyl isocyanide => N-Cyclohexylformamide. N-Cyclohexylformamide <=> Cyclohexyl isocyanide + H2O (R05771, EC 4.2.1.103). Catalysed by cyclohexyl-isocyanide hydratase: bpln_1g12010.
  Cyclohexane => Cyclohexanol. Cyclohexane + Oxygen + NADH + H+ <=> Cyclohexanol + NAD+ + H2O (R06945, EC 1.14.15.3). Catalysed by alkane 1-monooxygenase: bpln_1g26180.
